A KEGG organism pathway
Organism: Rhizobium tropici (Prokaryotes > Bacteria > Alphaproteobacteria > Rhizobium)
Genes are placed on KEGG's reference pathway by orthology. The organism may not use every step.

[Reaction sequence 1 (genes listed for only part of it)]
1) Chorismate <=> 4-Hydroxybenzoate. Reaction R01302. No gene is listed for this step.
2) 4-Hydroxybenzoate + all-trans-Polyprenyl diphosphate => 4-Hydroxy-3-polyprenylbenzoate. all-trans-Polyprenyl diphosphate + 4-Hydroxybenzoate <=> 4-Hydroxy-3-polyprenylbenzoate + Diphosphate (R05000, EC 2.5.1.39). Catalysed by 4-hydroxybenzoate polyprenyltransferase: ubiA1 (RTCIAT899_CH04310), ubiA2 (RTCIAT899_CH08885).
3) 4-Hydroxy-3-polyprenylbenzoate => 2-Polyprenylphenol. 2-Polyprenylphenol + CO2 <=> 4-Hydroxy-3-polyprenylbenzoate (R04985, EC 4.1.1.98). Catalysed by flavin prenyltransferase: RTCIAT899_PC08445.
4) 2-Polyprenylphenol => 2-Polyprenyl-6-hydroxyphenol. Reaction R08768. No gene is listed for this step.
5) 2-Polyprenyl-6-hydroxyphenol => 2-Polyprenyl-6-methoxyphenol. 2-Polyprenyl-6-hydroxyphenol + S-Adenosyl-L-methionine <=> 2-Polyprenyl-6-methoxyphenol + S-Adenosyl-L-homocysteine (R08769, EC 2.1.1.222). Catalysed by 2-polyprenyl-6-hydroxyphenyl methylase / 3-demethylubiquinone-9 3-methyltransferase: ubiG (RTCIAT899_CH16160).
6) 2-Polyprenyl-6-methoxyphenol => 2-Methoxy-6-all-trans-polyprenyl-1,4-benzoquinol. 2-Polyprenyl-6-methoxyphenol + Oxygen <=> 2-Methoxy-6-all-trans-polyprenyl-1,4-benzoquinol + H2O (R12658, EC 1.14.13.-). Catalysed by 2-octaprenyl-6-methoxyphenol hydroxylase: RTCIAT899_CH08790, RTCIAT899_CH17300.
7) 2-Methoxy-6-all-trans-polyprenyl-1,4-benzoquinol => 5-Methoxy-2-methyl-3-(all-trans-polyprenyl)benzene-1,4-diol. S-Adenosyl-L-methionine + 2-Methoxy-6-all-trans-polyprenyl-1,4-benzoquinol <=> S-Adenosyl-L-homocysteine + 5-Methoxy-2-methyl-3-(all-trans-polyprenyl)benzene-1,4-diol (R09737, EC 2.1.1.201). Catalysed by demethylmenaquinone methyltransferase / 2-methoxy-6-polyprenyl-1,4-benzoquinol methylase: RTCIAT899_CH02195.
8) 5-Methoxy-2-methyl-3-(all-trans-polyprenyl)benzene-1,4-diol => 3-Demethylubiquinol. Reaction R12067. No gene is listed for this step.
9) 3-Demethylubiquinol => Ubiquinol. S-Adenosyl-L-methionine + 3-Demethylubiquinol <=> S-Adenosyl-L-homocysteine + Ubiquinol (R12657, EC 2.1.1.64). Catalysed by 2-polyprenyl-6-hydroxyphenyl methylase / 3-demethylubiquinone-9 3-methyltransferase: ubiG.

[Further reactions]
- Demethylmenaquinol => Menaquinol. Demethylmenaquinol + S-Adenosyl-L-methionine <=> Menaquinol + S-Adenosyl-L-homocysteine (R09736, EC 2.1.1.163). Catalysed by demethylmenaquinone methyltransferase / 2-methoxy-6-polyprenyl-1,4-benzoquinol methylase: RTCIAT899_CH02195.
- Phylloquinone => Phylloquinol. Phylloquinone + NADH + H+ <=> Phylloquinol + NAD+ (R03816, EC 1.6.5.2). Catalysed by NAD(P)H dehydrogenase (quinone): RTCIAT899_CH16040, RTCIAT899_PC06280; NAD(P)H dehydrogenase (quinone): wrbA (RTCIAT899_CH07680), RTCIAT899_CH09160; NAD(P)H dehydrogenase (quinone): RTCIAT899_CH10955, RTCIAT899_PC01435, RTCIAT899_PC08550.
- Menaquinone => Menaquinol. Menaquinone + H+ + NADH <=> Menaquinol + NAD+ (R02964, EC 1.6.5.2). Catalysed by NAD(P)H dehydrogenase (quinone): RTCIAT899_CH16040, RTCIAT899_PC06280; NAD(P)H dehydrogenase (quinone): wrbA, RTCIAT899_CH09160; NAD(P)H dehydrogenase (quinone): RTCIAT899_CH10955, RTCIAT899_PC01435, RTCIAT899_PC08550.
- 4-Hydroxybenzoyl-CoA => 4-Hydroxybenzoate. 4-Hydroxybenzoyl-CoA + H2O <=> 4-Hydroxybenzoate + CoA (R01301, EC 3.1.2.23). Catalysed by 4-hydroxybenzoyl-CoA thioesterase: RTCIAT899_CH14285.
- 2-Polyprenyl-6-methoxyphenol + Oxygen <=> 2-Polyprenyl-6-methoxy-1,4-benzoquinone + H2O (R08773, EC 1.14.13.-). Catalysed by 2-octaprenyl-6-methoxyphenol hydroxylase: RTCIAT899_CH08790, RTCIAT899_CH17300.
- 2-Polyprenyl-6-methoxy-1,4-benzoquinone + S-Adenosyl-L-methionine <=> 2-Polyprenyl-3-methyl-6-methoxy-1,4-benzoquinone + S-Adenosyl-L-homocysteine (R08774). Catalysed by demethylmenaquinone methyltransferase / 2-methoxy-6-polyprenyl-1,4-benzoquinol methylase: RTCIAT899_CH02195.

[Compounds on the reference map, across all species]
L-Tyrosine; 4-Hydroxybenzoate; p-Coumaroyl-CoA; Chorismate; Geranyl diphosphate; Geranylgeranyl diphosphate; Ubiquinol; Ubiquinone; trans-Cinnamate; Homogentisate; 4-Coumarate; Menaquinone; Isochorismate; 3-(4-Hydroxyphenyl)pyruvate; Phylloquinone; alpha-Tocopherol; gamma-Tocopherol; 2-Succinylbenzoate; 4-Hydroxybenzoyl-CoA; 2-Succinylbenzoyl-CoA; Phylloquinol; 1,4-Dihydroxy-2-naphthoate; (R)-3-(4-Hydroxyphenyl)lactate; 4-(beta-D-Glucosyloxy)benzoate; all-trans-Nonaprenyl diphosphate; Phytyl diphosphate; 2-Polyprenylphenol; (1R,6R)-6-Hydroxy-2-succinylcyclohexa-2,4-diene-1-carboxylate; Menaquinol; all-trans-Polyprenyl diphosphate; 4-Hydroxy-3-polyprenylbenzoate; Vitamin K1 epoxide; Spirodilactone; Geranylhydroquinone; 2-Phytyl-1,4-naphthoquinone; delta-Tocopherol; beta-Tocopherol; alpha-Tocotrienol; beta-Tocotrienol; gamma-Tocotrienol; delta-Tocotrienol; 1,4-Dihydroxy-2-naphthoyl-CoA; 2-Methyl-6-phytylquinol; 2,3-Dimethyl-5-phytylquinol; 2-Succinyl-5-enolpyruvyl-6-hydroxy-3-cyclohexene-1-carboxylate; Plastoquinol-9; Futalosine; Dehypoxanthine futalosine; Cyclic dehypoxanthine futalosine; 1,4-Dihydroxy-6-naphthoate; Shikonin; 2-Polyprenyl-6-hydroxyphenol; 2-Polyprenyl-6-methoxyphenol; 3,4-Dihydroxy-5-polyprenylbenzoate; 3-Methoxy-4-hydroxy-5-polyprenylbenzoate; 2-Polyprenyl-3-methyl-6-methoxy-1,4-benzoquinone; 2-Polyprenyl-3-methyl-5-hydroxy-6-methoxy-1,4-benzoquinone; 2-Methyl-6-solanyl-1,4-benzoquinol; Geranyl-hydroxybenzoate; 3''-Hydroxy-geranylhydroquinone; Deoxyshikonin; Dihydroechinofuran; Dihydroshikonofuran; Demethylmenaquinol; 2-Methoxy-6-all-trans-polyprenyl-1,4-benzoquinol; 5-Methoxy-2-methyl-3-(all-trans-polyprenyl)benzene-1,4-diol; 2,3-Epoxymenaquinone; 6-Geranylgeranyl-2-methylbenzene-1,4-diol; 6-Geranylgeranyl-2,3-dimethylbenzene-1,4-diol; 3-[(1-Carboxyvinyl)oxy]benzoate; 6-Amino-6-deoxyfutalosine; Demethylphylloquinol; 3-Demethylubiquinol; 2-Carboxy-1,4-naphthoquinone

Name of this pathway: Ubiquinone and other terpenoid-quinone biosynthesis - Rhizobium tropici
KEGG pathway rtr00130
Class: Metabolism > Metabolism of cofactors and vitamins

Ubiquinone (UQ), also called coenzyme Q, and plastoquinone (PQ) are electron carriers in oxidative phosphorylation and photosynthesis, respectively. The quinoid nucleus of ubiquinone is derived from the shikimate pathway; 4-hydroxybenzoate is directly formed from chorismate in bacteria, while it can be formed from either chorismate or tyrosine in yeast. The following biosynthesis of terpenoid moiety involves reactions of prenylation, decarboxylation, and three hydroxylations alternating with three methylations. The order of these reactions are somewhat different between bacteria and yeast. Phylloquinone (vitamin K1), menaquinone (vitamin K2), and tocopherol (vitamin E) are fat-soluble vitamins. Phylloquinone is a compound present in all photosynthetic plants serving as a cofactor for photosystem I-mediated electron transport. Menaquinone is an obligatory component of the electron-transfer pathway in bacteria.

[Related pathways]
- Oxidative phosphorylation; Phenylalanine, tyrosine and tryptophan biosynthesis; Terpenoid backbone biosynthesis
